Organism: Fragaria vesca
Source: MapMan bin assignment (PLAZA 5.0)

Genes assigned to this bin (1):
- FvH4_3g38500

MapMan bin: DNA damage response > nucleotide excision repair (NER) > global genome nucleotide excision repair (GG-NER) > UV-damaged DNA-binding protein (UV-DDB) heterodimer > component DDB2
Identifier: 14.6.1.3.2
Parent bin: DNA damage response > nucleotide excision repair (NER) > global genome nucleotide excision repair (GG-NER) > UV-damaged DNA-binding protein (UV-DDB) heterodimer
